# Lipoic acid metabolism - Methylorubrum sp. GM97
KEGG pathway metq00785
Organism: Methylorubrum sp. GM97 (Prokaryotes > Bacteria > Alphaproteobacteria > Methylorubrum)
Projected from a reference pathway through KEGG orthologs, so not all of it need apply to this organism.
Only part of this genome's gene assignments is listed here.
Class: Metabolism > Metabolism of cofactors and vitamins

Pyruvate oxidation, pyruvate => acetyl-CoA (module M00307, complete in this genome):
(1) Pyruvate + Thiamin diphosphate => 2-(alpha-Hydroxyethyl)thiamine diphosphate. Pyruvate + Thiamin diphosphate <=> 2-(alpha-Hydroxyethyl)thiamine diphosphate + CO2 (R00014, EC 1.2.4.1). Catalysed by pyruvate dehydrogenase E1 component subunit alpha: pdhA (MSPGM_27420); pyruvate dehydrogenase E1 component subunit beta: pdhB3 (MSPGM_27430).
(2) 2-(alpha-Hydroxyethyl)thiamine diphosphate + Enzyme N6-(lipoyl)lysine <=> [Dihydrolipoyllysine-residue acetyltransferase] S-acetyldihydrolipoyllysine + Thiamin diphosphate (R03270, EC 1.2.4.1). Catalysed by pyruvate dehydrogenase E1 component subunit alpha: pdhA; pyruvate dehydrogenase E1 component subunit beta: pdhB3.
(3) [Dihydrolipoyllysine-residue acetyltransferase] S-acetyldihydrolipoyllysine => Acetyl-CoA + Enzyme N6-(dihydrolipoyl)lysine. Acetyl-CoA + Enzyme N6-(dihydrolipoyl)lysine <=> CoA + [Dihydrolipoyllysine-residue acetyltransferase] S-acetyldihydrolipoyllysine (R02569, EC 2.3.1.12). Catalysed by pyruvate dehydrogenase E2 component (dihydrolipoyllysine-residue acetyltransferase): MSPGM_27450.
Alternative to steps 1-3: Pyruvate => Acetyl-CoA. Pyruvate + CoA + NAD+ <=> Acetyl-CoA + CO2 + NADH + H+ (R00209, EC 1.2.1.104). Catalysed by pyruvate dehydrogenase E1 component subunit alpha: pdhA; pyruvate dehydrogenase E1 component subunit beta: pdhB3; dihydrolipoyl dehydrogenase: lpdA (MSPGM_15810), MSPGM_40800; pyruvate dehydrogenase E2 component (dihydrolipoyllysine-residue acetyltransferase): MSPGM_27450.
(4) Enzyme N6-(dihydrolipoyl)lysine <=> Enzyme N6-(lipoyl)lysine. Enzyme N6-(dihydrolipoyl)lysine + NAD+ <=> Enzyme N6-(lipoyl)lysine + NADH + H+ (R07618, EC 1.8.1.4). Catalysed by dihydrolipoyl dehydrogenase: lpdA, MSPGM_40800.

Lipoic acid biosynthesis, plants and bacteria, octanoyl-ACP => dihydrolipoyl-E2/H (module M00881, complete in this genome):
(1) Octanoyl-[acp] => [Lipoyl-carrier protein E2]-N6-octanoyl-L-lysine. Octanoyl-[acp] + Lipoyl-carrier protein E2 <=> [Lipoyl-carrier protein E2]-N6-octanoyl-L-lysine + Acyl-carrier protein (R12427, EC 2.3.1.181). Catalysed by lipoyl(octanoyl) transferase: lipB (MSPGM_42130).
(2) [Lipoyl-carrier protein E2]-N6-octanoyl-L-lysine => Enzyme N6-(dihydrolipoyl)lysine. [Lipoyl-carrier protein E2]-N6-octanoyl-L-lysine + [Fe-S] cluster scaffold protein carrying a [4Fe-4S]2+ cluster + 2 S-Adenosyl-L-methionine + 2 Reduced [2Fe-2S] ferredoxin + 8 H+ <=> Enzyme N6-(dihydrolipoyl)lysine + [Fe-S] cluster scaffold protein + 2 Hydrogen sulfide + 4 Fe2+ + 2 L-Methionine + 2 5'-Deoxyadenosine + 2 Oxidized [2Fe-2S] ferredoxin (R12423, EC 2.8.1.8). Catalysed by lipoyl synthase: lipA2 (MSPGM_27550).
(3) From the substrate of step 1: Octanoyl-[acp] => [Glycine cleavage system H]-N6-octanoyl-L-lysine. Octanoyl-[acp] + Glycine cleavage system H <=> [Glycine cleavage system H]-N6-octanoyl-L-lysine + Acyl-carrier protein (R12428, EC 2.3.1.181). Catalysed by lipoyl(octanoyl) transferase: lipB.
(4) [Glycine cleavage system H]-N6-octanoyl-L-lysine => Dihydrolipoylprotein. [Glycine cleavage system H]-N6-octanoyl-L-lysine + [Fe-S] cluster scaffold protein carrying a [4Fe-4S]2+ cluster + 2 S-Adenosyl-L-methionine + 2 Reduced [2Fe-2S] ferredoxin + 8 H+ <=> Dihydrolipoylprotein + [Fe-S] cluster scaffold protein + 2 Hydrogen sulfide + 4 Fe2+ + 2 L-Methionine + 2 5'-Deoxyadenosine + 2 Oxidized [2Fe-2S] ferredoxin (R12424, EC 2.8.1.8). Catalysed by lipoyl synthase: lipA2.

Glycine cleavage system (module M00621, partly present):
(1) Glycine + Lipoylprotein <=> [Protein]-S8-aminomethyldihydrolipoyllysine + CO2 (R03425, EC 1.4.4.2). Catalysed by glycine cleavage system P protein (glycine dehydrogenase): gcvP (MSPGM_06960).
(2) [Protein]-S8-aminomethyldihydrolipoyllysine + Tetrahydrofolate <=> Dihydrolipoylprotein + 5,10-Methylenetetrahydrofolate + Ammonia. Reaction R04125.
(3) Dihydrolipoylprotein <=> Lipoylprotein. Dihydrolipoylprotein + NAD+ <=> Lipoylprotein + NADH + H+ (R03815, EC 1.8.1.4). Catalysed by dihydrolipoyl dehydrogenase: lpdA, MSPGM_40800.
(4) From the substrate of step 2: Glycine + Tetrahydrofolate => Ammonia + 5,10-Methylenetetrahydrofolate. Glycine + Tetrahydrofolate + NAD+ <=> 5,10-Methylenetetrahydrofolate + Ammonia + CO2 + NADH + H+ (R01221, EC 1.4.1.27). Catalysed by glycine cleavage system P protein (glycine dehydrogenase): gcvP; dihydrolipoyl dehydrogenase: lpdA, MSPGM_40800; glycine cleavage system H protein: gcvH (MSPGM_06980).

Further reactions:
2-Oxoglutarate + Thiamin diphosphate => 3-Carboxy-1-hydroxypropyl-ThPP. 2-Oxoglutarate + Thiamin diphosphate <=> 3-Carboxy-1-hydroxypropyl-ThPP + CO2 (R00621, EC 1.2.4.2). Catalysed by 2-oxoglutarate dehydrogenase E1 component: sucA (MSPGM_15790).
3-Carboxy-1-hydroxypropyl-ThPP + Enzyme N6-(lipoyl)lysine <=> [Dihydrolipoyllysine-residue succinyltransferase] S-succinyldihydrolipoyllysine + Thiamin diphosphate (R03316, EC 1.2.4.2). Catalysed by 2-oxoglutarate dehydrogenase E1 component: sucA.
[Dihydrolipoyllysine-residue succinyltransferase] S-glutaryldihydrolipoyllysine => Enzyme N6-(dihydrolipoyl)lysine + Glutaryl-CoA. Glutaryl-CoA + Enzyme N6-(dihydrolipoyl)lysine <=> CoA + [Dihydrolipoyllysine-residue succinyltransferase] S-glutaryldihydrolipoyllysine (R02571, EC 2.3.1.61). Catalysed by 2-oxoglutarate dehydrogenase E2 component (dihydrolipoamide succinyltransferase): sucB (MSPGM_15800).
[Dihydrolipoyllysine-residue succinyltransferase] S-succinyldihydrolipoyllysine => Succinyl-CoA + Enzyme N6-(dihydrolipoyl)lysine. Succinyl-CoA + Enzyme N6-(dihydrolipoyl)lysine <=> CoA + [Dihydrolipoyllysine-residue succinyltransferase] S-succinyldihydrolipoyllysine (R02570, EC 2.3.1.61). Catalysed by 2-oxoglutarate dehydrogenase E2 component (dihydrolipoamide succinyltransferase): sucB.

Modules complete in this genome:
Pyruvate oxidation, pyruvate => acetyl-CoA (M00307)
Lipoic acid biosynthesis, plants and bacteria, octanoyl-ACP => dihydrolipoyl-E2/H (M00881)
